Organism: Clavibacter michiganensis subsp. michiganensis. Proteins placed by automatic annotation (unreviewed entries).

Sub-pathway: D-glyceraldehyde 3-phosphate and beta-D-fructose 6-phosphate from D-ribose 5-phosphate and D-xylulose 5-phosphate (non-oxidative stage)
Step 2 of 3: transaldolase (EC 2.2.1.2). Genes: tal (CMMCAS07_12315, A0A0E4C365)
  D-sedoheptulose 7-phosphate + D-glyceraldehyde 3-phosphate = D-erythrose 4-phosphate + beta-D-fructose 6-phosphate [RHEA:17053]

Sub-pathway: D-ribulose 5-phosphate from D-glucose 6-phosphate (oxidative stage)
Step 2 of 3: 6-phosphogluconolactonase (EC 3.1.1.31). Genes: pgl_1 (CMMCAS07_12280, A0A251XHZ1)
  6-phospho-D-glucono-1,5-lactone + H2O = 6-phospho-D-gluconate + H(+) [RHEA:12556]
Step 3 of 3: phosphogluconate dehydrogenase (NADP(+)-dependent, decarboxylating) (EC 1.1.1.44). Genes: gndA (CMMCAS07_01330, A0A225CQQ9)
  6-phospho-D-gluconate + NADP(+) = D-ribulose 5-phosphate + CO2 + NADPH [RHEA:10116]

Pathway: pentose phosphate pathway (carbohydrate degradation) in Clavibacter michiganensis subsp. michiganensis.
